L-asparagine biosynthesis in Prevotella histicola F0411

Class: Amino-acid biosynthesis. Proteins placed by automatic annotation (unreviewed entries).

Sub-pathway: L-asparagine from L-aspartate (ammonia route)
Step 1 of 1: aspartate--ammonia ligase (EC 6.3.1.1). Genes: asnA (HMPREF9138_00869, G6AFA1)
  L-aspartate + NH4(+) + ATP = L-asparagine + AMP + diphosphate + H(+) [RHEA:11372]
